# LOC103631259
Organism: Zea mays

Ligands in cell-cell communication lists:
1. A0A317Y5S0: listed by PlantPhoneDB; from orthologs
2. A0A317Y6F6: listed by PlantPhoneDB; from orthologs
3. B4FM74: listed by PlantPhoneDB; from orthologs
4. B4FPR9: listed by PlantPhoneDB; from orthologs
5. B6TE04: listed by PlantPhoneDB; from orthologs
6. B6TWW2: listed by PlantPhoneDB; from orthologs
7. B8A2D7: listed by PlantPhoneDB; from orthologs